Organism: Castanea mollissima. Proteins placed by automatic annotation (unreviewed entries).

Member: alanine--glyoxylate transaminase (EC 2.6.1.44); glycine transaminase (EC 2.6.1.4). Genes: CMV_015589 (A0A8J4VFV8)
  glyoxylate + L-alanine = glycine + pyruvate [RHEA:24248]
  glycine + 2-oxoglutarate = glyoxylate + L-glutamate [RHEA:14089]
Other members. Genes: CMV_024950 (A0A8J4QMB8)

Pathway: C4 acid pathway (photosynthesis) in Castanea mollissima.
